GMP biosynthesis via salvage pathway in Weissella halotolerans DSM 20190

Class: Purine metabolism. Proteins placed by automatic annotation (unreviewed entries).

Sub-pathway: GMP from guanine
Step 1 of 1: hypoxanthine phosphoribosyltransferase (EC 2.4.2.8). Genes: IV68_GL001333 (A0A0R2FSA6)
  GMP + diphosphate = guanine + 5-phospho-alpha-D-ribose 1-diphosphate [RHEA:25424]
  IMP + diphosphate = hypoxanthine + 5-phospho-alpha-D-ribose 1-diphosphate [RHEA:17973]
